Organism: Arabidopsis thaliana
Source: MapMan bin assignment (MapMan store resource 532)

Genes assigned to this bin (1):
- ccb206

MapMan bin: Cellular respiration > oxidative phosphorylation > cytochrome c > CCM cytochrome c maturation system (system I) > CcmABC complex > integral membrane component CcmB
Identifier: 2.4.4.2.1.2
Parent bin: Cellular respiration > oxidative phosphorylation > cytochrome c > CCM cytochrome c maturation system (system I) > CcmABC complex
